Metabolic network seed_Seed227377_1 of Coxiella burnetii (strain RSA 493 / Nine Mile phase I): one group of reactions.

- 2,3,4,5-Tetrahydrodipicolinate:NADP+ oxidoreductase (rxn02929): NADP(+) + (S)-2,3,4,5-tetrahydrodipicolinate <=> NADPH + H(+) + (S)-2,3-dihydrodipicolinate [cytoplasm]. Genes: peg.1634
- 2'-Deoxyadenosine 5'-diphosphate:oxidized-thioredoxin 2'-oxidoreductase (rxn05231): ADP + Thioredoxin => trdox + dADP + H2O [cytoplasm]. Genes: peg.1480 and peg.1481
- 2'-Deoxyguanosine 5'-diphosphate:oxidized-thioredoxin 2'-oxidoreductase (rxn05233): GDP + Thioredoxin => dGDP + trdox + H2O [cytoplasm]. Genes: peg.1480 and peg.1481
- 2'-Deoxycytidine diphosphate:oxidized-thioredoxin 2'-oxidoreductase (rxn06076): CDP + Thioredoxin => dCDP + trdox + H2O [cytoplasm]. Genes: peg.1480 and peg.1481
- 2'-Deoxyuridine 5'-diphosphate:oxidized-thioredoxin 2'-oxidoreductase (rxn06075): UDP + Thioredoxin => dUDP + trdox + H2O [cytoplasm]. Genes: peg.1480 and peg.1481
- Formate:NAD+ oxidoreductase (rxn00371): NAD(+) + formate => NADH + CO2 [cytoplasm]

Group: Oxidoreductases: acting on CH or CH2 groups (EC 1.17)
